Organism: Shimia gijangensis. Proteins placed by automatic annotation (unreviewed entries).

Sub-pathway: nicotinate D-ribonucleotide from nicotinate
Step 1 of 1: nicotinate phosphoribosyltransferase (EC 6.3.4.21). Genes: pncB (SAMN05444000_12620, A0A1M6RQQ1)
  5-phospho-alpha-D-ribose 1-diphosphate + nicotinate + ATP + H2O = nicotinate beta-D-ribonucleotide + ADP + phosphate + diphosphate [RHEA:36163]

Sub-pathway: deamido-NAD(+) from nicotinate D-ribonucleotide
Step 1 of 1: nicotinate-nucleotide adenylyltransferase (EC 2.7.7.18). Genes: nadD (SAMN05444000_105144, A0A1M6GW24)
  nicotinate beta-D-ribonucleotide + ATP + H(+) = deamido-NAD(+) + diphosphate [RHEA:22860]

Sub-pathway: NAD(+) from deamido-NAD(+) (L-Gln route)
Step 1 of 1: NAD(+) synthase (glutamine-hydrolyzing) (EC 6.3.5.1). Genes: nadE (SAMN05444000_104178, A0A1M6FW16)
  deamido-NAD(+) + L-glutamine + ATP + H2O = L-glutamate + AMP + diphosphate + NAD(+) + H(+) [RHEA:24384]

Sub-pathway: quinolinate from L-kynurenine
Step 2 of 3: kynureninase (EC 3.7.1.3). Genes: kynU (SAMN05444000_11150, A0A1M6L152)
  3-hydroxy-L-kynurenine + H2O = 3-hydroxyanthranilate + L-alanine + H(+) [RHEA:25143]
  L-kynurenine + H2O = anthranilate + L-alanine + H(+) [RHEA:16813]

Pathway: NAD(+) biosynthesis (cofactor biosynthesis) in Shimia gijangensis.
